3-deoxy-D-manno-octulosonate biosynthesis in Gemmatimonas aurantiaca T-27

Class: Carbohydrate biosynthesis. Proteins placed by automatic annotation (unreviewed entries).

Sub-pathway: 3-deoxy-D-manno-octulosonate from D-ribulose 5-phosphate
Step 2 of 3: 3-deoxy-8-phosphooctulonate synthase (EC 2.5.1.55). Genes: kdsA (GAU_1623, C1A8V5)
  D-arabinose 5-phosphate + phosphoenolpyruvate + H2O = 3-deoxy-alpha-D-manno-2-octulosonate-8-phosphate + phosphate [RHEA:14053]
